MapMan bin: External stimuli response > drought
Species: Brassica rapa
Database: MapMan bin assignment (PLAZA 5.0)
Identifier: 26.5
Parent bin: External stimuli response
Child terms with annotated genes: External stimuli response > drought > stomatal closure signalling (3)

External stimuli response > drought > stomatal closure signalling (3):
BraA03t13771Z, BraA03t15094Z, BraA08t33849Z
